Regulon: LOC107418295 targets
Species: Ziziphus jujuba
Database: PlantRegMap
Method: promoter scan with the factor's binding motif, no further support

Genes with the motif in their promoter (1950):
LOC107403266, LOC107403268, LOC107403298, LOC107403300, LOC107403321, LOC107403374, LOC107403385, LOC107403401, LOC107403430, LOC107403435, LOC107403439, LOC107403451, LOC107403456, LOC107403520, LOC107403542, LOC107403544, LOC107403559, LOC107403563, LOC107403570, LOC107403580, LOC107403587, LOC107403641, LOC107403697, LOC107403749, LOC107403751,
LOC107403757, LOC107403809, LOC107403821, LOC107403831, LOC107403862, LOC107403871, LOC107403904, LOC107403923, LOC107403936, LOC107403964, LOC107403981, LOC107404044, LOC107404080, LOC107404087, LOC107404097, LOC107404101, LOC107404115, LOC107404133, LOC107404164, LOC107404196, LOC107404201, LOC107404211, LOC107404218, LOC107404225, LOC107404235,
LOC107404241, LOC107404286, LOC107404321, LOC107404347, LOC107404352, LOC107404367, LOC107404380, LOC107404461, LOC107404472, LOC107404475, LOC107404490, LOC107404504, LOC107404553, LOC107404557, LOC107404559, LOC107404597, LOC107404684, LOC107404694, LOC107404695, LOC107404758, LOC107404776, LOC107404779, LOC107404800, LOC107404829, LOC107404861,
LOC107404866, LOC107404888, LOC107404926, LOC107404942, LOC107404946, LOC107404967, LOC107404982, LOC107404988, LOC107405028, LOC107405052, LOC107405109, LOC107405110, LOC107405133, LOC107405136, LOC107405138, LOC107405139, LOC107405174, LOC107405190, LOC107405201, LOC107405206, LOC107405232, LOC107405283, LOC107405316, LOC107405374, LOC107405388,
LOC107405392, LOC107405403, LOC107405412, LOC107405432, LOC107405433, LOC107405438, LOC107405459, LOC107405464, LOC107405491, LOC107405494, LOC107405525, LOC107405539, LOC107405571, LOC107405580, LOC107405590, LOC107405635, LOC107405637, LOC107405662, LOC107405697, LOC107405699, LOC107405700, LOC107405705, LOC107405716, LOC107405755, LOC107405768,
LOC107405813, LOC107405834, LOC107405861, LOC107405903, LOC107405905, LOC107405906, LOC107405936, LOC107405942, LOC107405953, LOC107405978, LOC107405985, LOC107405988, LOC107406025, LOC107406076, LOC107406088, LOC107406091, LOC107406106, LOC107406133, LOC107406138, LOC107406142, LOC107406145, LOC107406149, LOC107406227, LOC107406260, LOC107406272,
LOC107406280, LOC107406307, LOC107406319, LOC107406327, LOC107406328, LOC107406332, LOC107406335, LOC107406345, LOC107406365, LOC107406399, LOC107406420, LOC107406424, LOC107406432, LOC107406438, LOC107406475, LOC107406485, LOC107406488, LOC107406563, LOC107406617, LOC107406649, LOC107406683, LOC107406685, LOC107406688, LOC107406689, LOC107406692,
LOC107406706, LOC107406722, LOC107406724, LOC107406740, LOC107406745, LOC107406749, LOC107406751, LOC107406753, LOC107406780, LOC107406794, LOC107406814, LOC107406830, LOC107406889, LOC107406911, LOC107406915, LOC107406918, LOC107406925, LOC107406934, LOC107406958, LOC107406975, LOC107406998, LOC107407007, LOC107407013, LOC107407031, LOC107407046,
LOC107407052, LOC107407057, LOC107407062, LOC107407069, LOC107407070, LOC107407116, LOC107407120, LOC107407149, LOC107407164, LOC107407171, LOC107407182, LOC107407183, LOC107407188, LOC107407195, LOC107407201, LOC107407223, LOC107407229, LOC107407243, LOC107407244, LOC107407245, LOC107407246, LOC107407250, LOC107407251, LOC107407257, LOC107407258,
LOC107407278, LOC107407305, LOC107407370, LOC107407425, LOC107407428, LOC107407434, LOC107407435, LOC107407441, LOC107407457, LOC107407473, LOC107407475, LOC107407482, LOC107407494, LOC107407495, LOC107407496, LOC107407526, LOC107407527, LOC107407532, LOC107407533, LOC107407547, LOC107407549, LOC107407556, LOC107407562, LOC107407572, LOC107407576,
LOC107407587, LOC107407596, LOC107407597, LOC107407604, LOC107407609, LOC107407620, LOC107407624, LOC107407625, LOC107407626, LOC107407671, LOC107407694, LOC107407716, LOC107407724, LOC107407727, LOC107407729, LOC107407733, LOC107407741, LOC107407742, LOC107407751, LOC107407760, LOC107407784, LOC107407794, LOC107407797, LOC107407818, LOC107407827,
LOC107407828, LOC107407833, LOC107407838, LOC107407857, LOC107407858, LOC107407877, LOC107407879, LOC107407880, LOC107407902, LOC107407903, LOC107407904, LOC107407905, LOC107407906, LOC107407907, LOC107407915, LOC107407916, LOC107407917, LOC107407918, LOC107407919, LOC107407927, LOC107407936, LOC107407947, LOC107407950, LOC107407952, LOC107407953,
LOC107407961, LOC107407971, LOC107407972, LOC107407975, LOC107407978, LOC107407980, LOC107407981, LOC107407984, LOC107408021, LOC107408022, LOC107408024, LOC107408025, LOC107408026, LOC107408037, LOC107408038, LOC107408039, LOC107408040, LOC107408044, LOC107408045, LOC107408046, LOC107408049, LOC107408053, LOC107408060, LOC107408061, LOC107408073,
LOC107408075, LOC107408079, LOC107408080, LOC107408081, LOC107408082, LOC107408085, LOC107408089, LOC107408101, LOC107408102, LOC107408108, LOC107408110, LOC107408111, LOC107408113, LOC107408114, LOC107408116, LOC107408125, LOC107408126, LOC107408127, LOC107408139, LOC107408140, LOC107408141, LOC107408147, LOC107408160, LOC107408164, LOC107408184,
LOC107408190, LOC107408200, LOC107408206, LOC107408209, LOC107408210, LOC107408214, LOC107408226, LOC107408227, LOC107408228, LOC107408236, LOC107408237, LOC107408242, LOC107408244, LOC107408260, LOC107408261, LOC107408263, LOC107408264, LOC107408266, LOC107408267, LOC107408269, LOC107408270, LOC107408271, LOC107408272, LOC107408277, LOC107408295,
LOC107408296, LOC107408302, LOC107408304, LOC107408317, LOC107408318, LOC107408319, LOC107408321, LOC107408333, LOC107408339, LOC107408345, LOC107408353, LOC107408354, LOC107408355, LOC107408356, LOC107408357, LOC107408360, LOC107408363, LOC107408364, LOC107408368, LOC107408369, LOC107408371, LOC107408383, LOC107408385, LOC107408388, LOC107408389,
LOC107408395, LOC107408405, LOC107408406, LOC107408410, LOC107408414, LOC107408415, LOC107408420, LOC107408421, LOC107408422, LOC107408423, LOC107408429, LOC107408430, LOC107408431, LOC107408435, LOC107408438, LOC107408445, LOC107408446, LOC107408456, LOC107408457, LOC107408458, LOC107408466, LOC107408467, LOC107408470, LOC107408476, LOC107408481,
LOC107408484, LOC107408499, LOC107408506, LOC107408533, LOC107408536, LOC107408538, LOC107408548, LOC107408551, LOC107408553, LOC107408554, LOC107408566, LOC107408572, LOC107408573, LOC107408583, LOC107408584, LOC107408587, LOC107408601, LOC107408603, LOC107408605, LOC107408613, LOC107408619, LOC107408626, LOC107408627, LOC107408632, LOC107408639,
LOC107408645, LOC107408648, LOC107408662, LOC107408668, LOC107408670, LOC107408679, LOC107408682, LOC107408683, LOC107408684, LOC107408685, LOC107408690, LOC107408696, LOC107408699, LOC107408702, LOC107408704, LOC107408710, LOC107408711, LOC107408714, LOC107408717, LOC107408719, LOC107408722, LOC107408731, LOC107408737, LOC107408738, LOC107408743,
LOC107408744, LOC107408749, LOC107408753, LOC107408754, LOC107408788, LOC107408796, LOC107408825, LOC107408826, LOC107408829, LOC107408830, LOC107408835, LOC107408854, LOC107408866, LOC107408876, LOC107408882, LOC107408888, LOC107408892, LOC107408893, LOC107408900, LOC107408901, LOC107408905, LOC107408913, LOC107408917, LOC107408918, LOC107408919,
LOC107408933, LOC107408944, LOC107408952, LOC107408966, LOC107408971, LOC107408972, LOC107408973, LOC107408974, LOC107408976, LOC107408978, LOC107408985, LOC107408986, LOC107408994, LOC107409001, LOC107409003, LOC107409027, LOC107409029, LOC107409037, LOC107409038, LOC107409039, LOC107409050, LOC107409054, LOC107409055, LOC107409066, LOC107409067,
LOC107409068, LOC107409069, LOC107409077, LOC107409082, LOC107409086, LOC107409095, LOC107409111, LOC107409114, LOC107409127, LOC107409133, LOC107409134, LOC107409135, LOC107409145, LOC107409146, LOC107409150, LOC107409151, LOC107409155, LOC107409158, LOC107409160, LOC107409171, LOC107409185, LOC107409187, LOC107409189, LOC107409193, LOC107409194,
LOC107409196, LOC107409198, LOC107409209, LOC107409213, LOC107409219, LOC107409222, LOC107409228, LOC107409236, LOC107409238, LOC107409243, LOC107409248, LOC107409251, LOC107409256, LOC107409260, LOC107409267, LOC107409268, LOC107409269, LOC107409273, LOC107409289, LOC107409290, LOC107409294, LOC107409300, LOC107409303, LOC107409304, LOC107409306,
LOC107409308, LOC107409310, LOC107409311, LOC107409314, LOC107409321, LOC107409329, LOC107409336, LOC107409340, LOC107409356, LOC107409365, LOC107409366, LOC107409377, LOC107409383, LOC107409386, LOC107409387, LOC107409388, LOC107409390, LOC107409397, LOC107409399, LOC107409400, LOC107409411, LOC107409421, LOC107409427, LOC107409428, LOC107409449,
LOC107409453, LOC107409455, LOC107409458, LOC107409460, LOC107409463, LOC107409464, LOC107409472, LOC107409486, LOC107409498, LOC107409501, LOC107409507, LOC107409515, LOC107409517, LOC107409533, LOC107409543, LOC107409557, LOC107409563, LOC107409568, LOC107409569, LOC107409581, LOC107409583, LOC107409590, LOC107409600, LOC107409601, LOC107409607,
LOC107409610, LOC107409616, LOC107409640, LOC107409646, LOC107409647, LOC107409650, LOC107409651, LOC107409664, LOC107409666, LOC107409672, LOC107409674, LOC107409675, LOC107409676, LOC107409677, LOC107409678, LOC107409686, LOC107409690, LOC107409698, LOC107409702, LOC107409714, LOC107409719, LOC107409721, LOC107409725, LOC107409728, LOC107409746,
LOC107409753, LOC107409787, LOC107409790, LOC107409795, LOC107409796, LOC107409803, LOC107409875, LOC107409905, LOC107409916, LOC107409924, LOC107409943, LOC107409949, LOC107409967, LOC107410009, LOC107410020, LOC107410058, LOC107410066, LOC107410099, LOC107410145, LOC107410156, LOC107410166, LOC107410173, LOC107410185, LOC107410195, LOC107410218,
LOC107410219, LOC107410222, LOC107410243, LOC107410251, LOC107410257, LOC107410293, LOC107410300, LOC107410323, LOC107410341, LOC107410362, LOC107410375, LOC107410387, LOC107410466, LOC107410484, LOC107410516, LOC107410531, LOC107410576, LOC107410577, LOC107410581, LOC107410591, LOC107410594, LOC107410628, LOC107410665, LOC107410682, LOC107410695,
LOC107410711, LOC107410736, LOC107410782, LOC107410796, LOC107410826, LOC107410848, LOC107410864, LOC107410891, LOC107410924, LOC107410954, LOC107411027, LOC107411056, LOC107411058, LOC107411062, LOC107411088, LOC107411098, LOC107411121, LOC107411123, LOC107411155, LOC107411179, LOC107411276, LOC107411333, LOC107411351, LOC107411384, LOC107411385,
LOC107411441, LOC107411496, LOC107411500, LOC107411529, LOC107411547, LOC107411550, LOC107411557, LOC107411563, LOC107411584, LOC107411588, LOC107411623, LOC107411631, LOC107411648, LOC107411649, LOC107411664, LOC107411671, LOC107411675, LOC107411680, LOC107411697, LOC107411711, LOC107411732, LOC107411754, LOC107411766, LOC107411768, LOC107411855,
LOC107411862, LOC107411877, LOC107411879, LOC107411930, LOC107411966, LOC107412107, LOC107412111, LOC107412116, LOC107412133, LOC107412136, LOC107412139, LOC107412145, LOC107412154, LOC107412155, LOC107412181, LOC107412200, LOC107412206, LOC107412235, LOC107412256, LOC107412264, LOC107412271, LOC107412287, LOC107412322, LOC107412342, LOC107412356,
LOC107412393, LOC107412396, LOC107412432, LOC107412445, LOC107412455, LOC107412476, LOC107412478, LOC107412487, LOC107412504, LOC107412518, LOC107412539, LOC107412584, LOC107412589, LOC107412649, LOC107412658, LOC107412674, LOC107412685, LOC107412694, LOC107412704, LOC107412710, LOC107412714, LOC107412731, LOC107412755, LOC107412769, LOC107412774,
LOC107412779, LOC107412823, LOC107412834, LOC107412836, LOC107412837, LOC107412872, LOC107412917, LOC107412933, LOC107412950, LOC107412961, LOC107412972, LOC107413001, LOC107413026, LOC107413037, LOC107413039, LOC107413069, LOC107413105, LOC107413106, LOC107413123, LOC107413126, LOC107413167, LOC107413176, LOC107413203, LOC107413208, LOC107413209,
LOC107413214, LOC107413229, LOC107413251, LOC107413260, LOC107413261, LOC107413287, LOC107413293, LOC107413317, LOC107413329, LOC107413362, LOC107413374, LOC107413427, LOC107413434, LOC107413604, LOC107413613, LOC107413618, LOC107413619, LOC107413638, LOC107413674, LOC107413711, LOC107413714, LOC107413727, LOC107413779, LOC107413812, LOC107413835,
LOC107413845, LOC107413863, LOC107413901, LOC107413924, LOC107414067, LOC107414069, LOC107414153, LOC107414156, LOC107414159, LOC107414165, LOC107414182, LOC107414215, LOC107414246, LOC107414260, LOC107414261, LOC107414270, LOC107414278, LOC107414279, LOC107414307, LOC107414310, LOC107414315, LOC107414334, LOC107414366, LOC107414458, LOC107414494,
LOC107414520, LOC107414543, LOC107414588, LOC107414653, LOC107414668, LOC107414678, LOC107414693, LOC107414700, LOC107414706, LOC107414715, LOC107414722, LOC107414774, LOC107414802, LOC107414812, LOC107414846, LOC107414878, LOC107414913, LOC107414925, LOC107414941, LOC107414985, LOC107415001, LOC107415014, LOC107415035, LOC107415045, LOC107415060,
LOC107415075, LOC107415090, LOC107415095, LOC107415156, LOC107415160, LOC107415172, LOC107415193, LOC107415211, LOC107415277, LOC107415284, LOC107415295, LOC107415308, LOC107415315, LOC107415358, LOC107415379, LOC107415381, LOC107415395, LOC107415397, LOC107415400, LOC107415451, LOC107415462, LOC107415481, LOC107415526, LOC107415528, LOC107415550,
LOC107415554, LOC107415578, LOC107415584, LOC107415612, LOC107415637, LOC107415647, LOC107415655, LOC107415674, LOC107415683, LOC107415698, LOC107415703, LOC107415731, LOC107415738, LOC107415762, LOC107415788, LOC107415789, LOC107415808, LOC107415815, LOC107415818, LOC107415823, LOC107415825, LOC107415861, LOC107415876, LOC107415900, LOC107415962,
LOC107415989, LOC107416005, LOC107416010, LOC107416046, LOC107416047, LOC107416062, LOC107416066, LOC107416069, LOC107416108, LOC107416114, LOC107416134, LOC107416138, LOC107416140, LOC107416143, LOC107416166, LOC107416174, LOC107416202, LOC107416301, LOC107416305, LOC107416323, LOC107416325, LOC107416334, LOC107416337, LOC107416362, LOC107416363,
LOC107416384, LOC107416386, LOC107416392, LOC107416397, LOC107416406, LOC107416448, LOC107416524, LOC107416538, LOC107416541, LOC107416542, LOC107416548, LOC107416555, LOC107416617, LOC107416636, LOC107416683, LOC107416685, LOC107416692, LOC107416714, LOC107416724, LOC107416759, LOC107416794, LOC107416828, LOC107416835, LOC107416843, LOC107416896,
LOC107416898, LOC107416907, LOC107416912, LOC107416913, LOC107416924, LOC107416944, LOC107416969, LOC107416971, LOC107416976, LOC107417024, LOC107417028, LOC107417054, LOC107417106, LOC107417120, LOC107417187, LOC107417203, LOC107417283, LOC107417284, LOC107417285, LOC107417348, LOC107417371, LOC107417381, LOC107417428, LOC107417440, LOC107417465,
LOC107417531, LOC107417545, LOC107417548, LOC107417550, LOC107417561, LOC107417571, LOC107417577, LOC107417583, LOC107417598, LOC107417609, LOC107417655, LOC107417659, LOC107417718, LOC107417745, LOC107417750, LOC107417757, LOC107417764, LOC107417769, LOC107417840, LOC107417910, LOC107417931, LOC107417988, LOC107418035, LOC107418049, LOC107418051,
LOC107418055, LOC107418056, LOC107418062, LOC107418070, LOC107418100, LOC107418118, LOC107418135, LOC107418160, LOC107418194, LOC107418231, LOC107418232, LOC107418233, LOC107418245, LOC107418267, LOC107418283, LOC107418294, LOC107418317, LOC107418321, LOC107418364, LOC107418375, LOC107418376, LOC107418407, LOC107418420, LOC107418446, LOC107418447,
LOC107418458, LOC107418490, LOC107418524, LOC107418536, LOC107418551, LOC107418553, LOC107418586, LOC107418644, LOC107418647, LOC107418667, LOC107418686, LOC107418699, LOC107418702, LOC107418764, LOC107418782, LOC107418790, LOC107418801, LOC107418808, LOC107418815, LOC107418816, LOC107418825, LOC107418837, LOC107418864, LOC107418890, LOC107418892,
LOC107418893, LOC107418955, LOC107418956, LOC107418957, LOC107418962, LOC107418964, LOC107419006, LOC107419011, LOC107419030, LOC107419070, LOC107419135, LOC107419140, LOC107419191, LOC107419216, LOC107419217, LOC107419229, LOC107419271, LOC107419275, LOC107419279, LOC107419303, LOC107419323, LOC107419333, LOC107419342, LOC107419349, LOC107419352,
LOC107419354, LOC107419360, LOC107419368, LOC107419375, LOC107419377, LOC107419378, LOC107419411, LOC107419442, LOC107419451, LOC107419481, LOC107419504, LOC107419515, LOC107419533, LOC107419567, LOC107419610, LOC107419627, LOC107419628, LOC107419666, LOC107419679, LOC107419695, LOC107419700, LOC107419713, LOC107419717, LOC107419721, LOC107419748,
LOC107419751, LOC107419763, LOC107419784, LOC107419792, LOC107419796, LOC107419826, LOC107419828, LOC107419842, LOC107419844, LOC107419892, LOC107419958, LOC107419962, LOC107420041, LOC107420052, LOC107420076, LOC107420104, LOC107420105, LOC107420131, LOC107420143, LOC107420164, LOC107420168, LOC107420172, LOC107420191, LOC107420202, LOC107420251,
LOC107420275, LOC107420291, LOC107420322, LOC107420336, LOC107420370, LOC107420384, LOC107420386, LOC107420398, LOC107420432, LOC107420433, LOC107420441, LOC107420442, LOC107420445, LOC107420467, LOC107420480, LOC107420491, LOC107420502, LOC107420521, LOC107420555, LOC107420594, LOC107420607, LOC107420609, LOC107420659, LOC107420696, LOC107420698,
LOC107420705, LOC107420791, LOC107420866, LOC107420867, LOC107420873, LOC107420920, LOC107420932, LOC107420952, LOC107420954, LOC107420957, LOC107420966, LOC107420967, LOC107420976, LOC107421013, LOC107421088, LOC107421093, LOC107421097, LOC107421138, LOC107421140, LOC107421141, LOC107421152, LOC107421153, LOC107421180, LOC107421199, LOC107421200,
LOC107421213, LOC107421225, LOC107421226, LOC107421247, LOC107421281, LOC107421386, LOC107421454, LOC107421469, LOC107421491, LOC107421550, LOC107421563, LOC107421634, LOC107421656, LOC107421672, LOC107421697, LOC107421701, LOC107421734, LOC107421738, LOC107421772, LOC107421812, LOC107421821, LOC107421876, LOC107421882, LOC107421887, LOC107421888,
LOC107421894, LOC107421896, LOC107421931, LOC107421932, LOC107421947, LOC107421961, LOC107421981, LOC107421982, LOC107422013, LOC107422034, LOC107422105, LOC107422153, LOC107422155, LOC107422166, LOC107422209, LOC107422216, LOC107422240, LOC107422241, LOC107422277, LOC107422304, LOC107422311, LOC107422356, LOC107422357, LOC107422363, LOC107422365,
LOC107422368, LOC107422379, LOC107422396, LOC107422428, LOC107422448, LOC107422469, LOC107422500, LOC107422508, LOC107422569, LOC107422594, LOC107422617, LOC107422620, LOC107422647, LOC107422649, LOC107422665, LOC107422671, LOC107422721, LOC107422732, LOC107422742, LOC107422747, LOC107422832, LOC107422883, LOC107422906, LOC107422909, LOC107422917,
LOC107422961, LOC107422964, LOC107423002, LOC107423066, LOC107423072, LOC107423142, LOC107423168, LOC107423231, LOC107423255, LOC107423275, LOC107423283, LOC107423291, LOC107423292, LOC107423305, LOC107423308, LOC107423346, LOC107423354, LOC107423355, LOC107423370, LOC107423375, LOC107423382, LOC107423386, LOC107423416, LOC107423432, LOC107423494,
LOC107423495, LOC107423510, LOC107423528, LOC107423548, LOC107423562, LOC107423586, LOC107423683, LOC107423710, LOC107423733, LOC107423747, LOC107423765, LOC107423767, LOC107423779, LOC107423797, LOC107423843, LOC107423872, LOC107423882, LOC107423884, LOC107423888, LOC107423893, LOC107423928, LOC107423957, LOC107423961, LOC107423970, LOC107423977,
LOC107423986, LOC107423987, LOC107424034, LOC107424054, LOC107424091, LOC107424096, LOC107424115, LOC107424140, LOC107424171, LOC107424172, LOC107424185, LOC107424204, LOC107424231, LOC107424255, LOC107424263, LOC107424304, LOC107424313, LOC107424314, LOC107424360, LOC107424379, LOC107424380, LOC107424430, LOC107424480, LOC107424483, LOC107424485,
LOC107424513, LOC107424529, LOC107424571, LOC107424588, LOC107424589, LOC107424592, LOC107424610, LOC107424615, LOC107424616, LOC107424637, LOC107424661, LOC107424710, LOC107424718, LOC107424729, LOC107424769, LOC107424817, LOC107424828, LOC107424880, LOC107424925, LOC107424942, LOC107424949, LOC107424986, LOC107425026, LOC107425099, LOC107425167,
LOC107425168, LOC107425216, LOC107425246, LOC107425265, LOC107425267, LOC107425271, LOC107425307, LOC107425320, LOC107425354, LOC107425358, LOC107425390, LOC107425403, LOC107425406, LOC107425413, LOC107425447, LOC107425462, LOC107425471, LOC107425504, LOC107425577, LOC107425592, LOC107425599, LOC107425647, LOC107425673, LOC107425678, LOC107425680,
LOC107425693, LOC107425743, LOC107425766, LOC107425779, LOC107425857, LOC107425862, LOC107425865, LOC107425873, LOC107425888, LOC107425892, LOC107425896, LOC107425920, LOC107425925, LOC107425933, LOC107425934, LOC107425935, LOC107425951, LOC107425973, LOC107425989, LOC107426024, LOC107426062, LOC107426065, LOC107426067, LOC107426068, LOC107426097,
LOC107426113, LOC107426127, LOC107426128, LOC107426134, LOC107426160, LOC107426188, LOC107426203, LOC107426227, LOC107426298, LOC107426329, LOC107426332, LOC107426345, LOC107426346, LOC107426366, LOC107426375, LOC107426382, LOC107426425, LOC107426442, LOC107426466, LOC107426476, LOC107426494, LOC107426500, LOC107426545, LOC107426584, LOC107426597,
LOC107426601, LOC107426611, LOC107426623, LOC107426659, LOC107426662, LOC107426680, LOC107426691, LOC107426696, LOC107426745, LOC107426771, LOC107426782, LOC107426800, LOC107426850, LOC107426856, LOC107426861, LOC107426864, LOC107426880, LOC107426961, LOC107426985, LOC107427012, LOC107427021, LOC107427068, LOC107427117, LOC107427141, LOC107427156,
LOC107427165, LOC107427180, LOC107427266, LOC107427274, LOC107427345, LOC107427371, LOC107427388, LOC107427409, LOC107427440, LOC107427463, LOC107427478, LOC107427488, LOC107427489, LOC107427515, LOC107427520, LOC107427591, LOC107427631, LOC107427648, LOC107427667, LOC107427675, LOC107427690, LOC107427777, LOC107427779, LOC107427821, LOC107427824,
LOC107427852, LOC107427864, LOC107427870, LOC107427931, LOC107427952, LOC107428009, LOC107428014, LOC107428019, LOC107428070, LOC107428075, LOC107428116, LOC107428122, LOC107428128, LOC107428130, LOC107428132, LOC107428164, LOC107428166, LOC107428217, LOC107428248, LOC107428271, LOC107428302, LOC107428303, LOC107428320, LOC107428365, LOC107428382,
LOC107428396, LOC107428417, LOC107428426, LOC107428447, LOC107428453, LOC107428479, LOC107428549, LOC107428550, LOC107428569, LOC107428583, LOC107428584, LOC107428590, LOC107428612, LOC107428642, LOC107428679, LOC107428688, LOC107428713, LOC107428721, LOC107428803, LOC107428813, LOC107428858, LOC107428921, LOC107428929, LOC107428937, LOC107428941,
LOC107428949, LOC107428975, LOC107429033, LOC107429035, LOC107429044, LOC107429045, LOC107429051, LOC107429081, LOC107429094, LOC107429111, LOC107429114, LOC107429181, LOC107429254, LOC107429275, LOC107429294, LOC107429304, LOC107429324, LOC107429340, LOC107429370, LOC107429378, LOC107429379, LOC107429468, LOC107429472, LOC107429473, LOC107429474,
LOC107429477, LOC107429493, LOC107429514, LOC107429550, LOC107429559, LOC107429600, LOC107429603, LOC107429606, LOC107429631, LOC107429641, LOC107429684, LOC107429692, LOC107429701, LOC107429705, LOC107429725, LOC107429777, LOC107429813, LOC107429822, LOC107429825, LOC107429827, LOC107429893, LOC107429911, LOC107429912, LOC107429913, LOC107429927,
LOC107429987, LOC107430007, LOC107430016, LOC107430020, LOC107430024, LOC107430108, LOC107430114, LOC107430145, LOC107430167, LOC107430179, LOC107430180, LOC107430184, LOC107430209, LOC107430232, LOC107430247, LOC107430255, LOC107430273, LOC107430276, LOC107430295, LOC107430311, LOC107430313, LOC107430316, LOC107430322, LOC107430328, LOC107430346,
LOC107430354, LOC107430403, LOC107430419, LOC107430421, LOC107430434, LOC107430448, LOC107430449, LOC107430496, LOC107430527, LOC107430535, LOC107430541, LOC107430549, LOC107430582, LOC107430585, LOC107430618, LOC107430668, LOC107430674, LOC107430677, LOC107430819, LOC107430966, LOC107431072, LOC107431084, LOC107431105, LOC107431115, LOC107431121,
LOC107431164, LOC107431195, LOC107431212, LOC107431224, LOC107431226, LOC107431231, LOC107431248, LOC107431286, LOC107431298, LOC107431334, LOC107431361, LOC107431370, LOC107431371, LOC107431373, LOC107431400, LOC107431403, LOC107431425, LOC107431427, LOC107431428, LOC107431430, LOC107431530, LOC107431549, LOC107431564, LOC107431567, LOC107431586,
LOC107431636, LOC107431637, LOC107431655, LOC107431714, LOC107431720, LOC107431723, LOC107431729, LOC107431744, LOC107431752, LOC107431758, LOC107431761, LOC107431767, LOC107431768, LOC107431780, LOC107431785, LOC107431786, LOC107431794, LOC107431800, LOC107431801, LOC107431823, LOC107431828, LOC107431831, LOC107431861, LOC107431959, LOC107431965,
LOC107431970, LOC107431983, LOC107431989, LOC107432006, LOC107432031, LOC107432061, LOC107432070, LOC107432079, LOC107432117, LOC107432141, LOC107432151, LOC107432230, LOC107432231, LOC107432247, LOC107432249, LOC107432280, LOC107432297, LOC107432351, LOC107432359, LOC107432395, LOC107432405, LOC107432414, LOC107432443, LOC107432453, LOC107432471,
LOC107432477, LOC107432483, LOC107432557, LOC107432627, LOC107432635, LOC107432680, LOC107432726, LOC107432729, LOC107432730, LOC107432739, LOC107432749, LOC107432807, LOC107432838, LOC107432865, LOC107432867, LOC107432901, LOC107432913, LOC107432967, LOC107432995, LOC107433034, LOC107433041, LOC107433076, LOC107433077, LOC107433086, LOC107433089,
LOC107433101, LOC107433109, LOC107433117, LOC107433127, LOC107433136, LOC107433148, LOC107433163, LOC107433202, LOC107433205, LOC107433213, LOC107433214, LOC107433291, LOC107433310, LOC107433329, LOC107433358, LOC107433361, LOC107433369, LOC107433378, LOC107433386, LOC107433390, LOC107433403, LOC107433409, LOC107433423, LOC107433435, LOC107433438,
LOC107433440, LOC107433454, LOC107433459, LOC107433495, LOC107433533, LOC107433534, LOC107433563, LOC107433569, LOC107433599, LOC107433612, LOC107433613, LOC107433639, LOC107433640, LOC107433692, LOC107433708, LOC107433709, LOC107433721, LOC107433730, LOC107433756, LOC107433813, LOC107433820, LOC107433847, LOC107433854, LOC107433871, LOC107433878,
LOC107433921, LOC107433925, LOC107433934, LOC107433946, LOC107434005, LOC107434014, LOC107434021, LOC107434024, LOC107434031, LOC107434032, LOC107434036, LOC107434049, LOC107434062, LOC107434072, LOC107434073, LOC107434081, LOC107434118, LOC107434143, LOC107434174, LOC107434235, LOC107434238, LOC107434246, LOC107434260, LOC107434282, LOC107434294,
LOC107434309, LOC107434324, LOC107434351, LOC107434355, LOC107434428, LOC107434447, LOC107434460, LOC107434467, LOC107434469, LOC107434470, LOC107434475, LOC107434478, LOC107434487, LOC107434489, LOC107434492, LOC107434504, LOC107434561, LOC107434573, LOC107434576, LOC107434588, LOC107434610, LOC107434626, LOC107434687, LOC107434698, LOC107434713,
LOC107434714, LOC107434715, LOC107434716, LOC107434735, LOC107434747, LOC107434749, LOC107434808, LOC107434810, LOC107434836, LOC107434878, LOC107434918, LOC107434923, LOC107434956, LOC107435000, LOC107435011, LOC107435063, LOC107435072, LOC107435077, LOC107435089, LOC107435090, LOC107435114, LOC107435124, LOC107435130, LOC107435131, LOC107435140,
LOC107435151, LOC107435189, LOC107435231, LOC107435272, LOC107435275, LOC107435283, LOC107435316, LOC107435320, LOC107435336, LOC107435383, LOC107435392, LOC107435434, LOC107435443, LOC107435456, LOC107435480, LOC107435488, LOC107435536, LOC107435540, LOC107435586, LOC107435609, LOC107435626, LOC107435653, LOC107435660, LOC107435667, LOC107435671,
LOC107435686, LOC107435718, LOC107435756, LOC107435759, LOC107435786, LOC107435829, LOC107435840, LOC107435873, LOC107435886, LOC107435890, LOC107435891, LOC107435892, LOC107435893, LOC107435901, LOC107435972, TRNAA-CGC, TRNAC-GCA, TRNAE-UUC, TRNAF-GAA, TRNAI-AAU, TRNAK-CUU, TRNAK-UUU, TRNAL-UAG, TRNAR-CCG, TRNAR-UCU
